Pyridoxal 5'-phosphate salvage in Rodentibacter mrazii

Class: Cofactor metabolism. Proteins placed by automatic annotation (unreviewed entries).

Sub-pathway: pyridoxal 5'-phosphate from pyridoxal
Step 1 of 1: pyridoxal kinase (EC 2.7.1.35). Genes: pdxY (BKK47_00745, A0A1V3IK70)
  pyridoxal + ATP = pyridoxal 5'-phosphate + ADP + H(+) [RHEA:10224]

Sub-pathway: pyridoxal 5'-phosphate from pyridoxine 5'-phosphate
Step 1 of 1: pyridoxal 5'-phosphate synthase (EC 1.4.3.5). Genes: pdxH (BKK47_11095, A0A1V3IBY9)
  pyridoxine 5'-phosphate + O2 = pyridoxal 5'-phosphate + H2O2 [RHEA:15149]
  pyridoxamine 5'-phosphate + O2 + H2O = pyridoxal 5'-phosphate + H2O2 + NH4(+) [RHEA:15817]
